Membrane Lipid Metabolism in Solirubrum puertoriconensis MC1A
Subsystem of EMBL GEMs Solirubrum puertoriconensis MC1A, a genome-scale metabolic model of Solirubrum puertoriconensis MC1A. It holds 50 reactions and 25 genes.
The model file names no subsystems; reactions are grouped by the subsystem or pathway that their identifiers have in BiGG, VMH, KEGG or MetaCyc, so a group may be only a fragment of its pathway.

- Butanoyl-CoA + FAD ⇌ Crotonoyl-CoA + FADH2 in the cytosol. Acyl-CoA dehydrogenase (butanoyl-CoA) (EC 1.3.99.3), encoded by WP_059071708.1.
- (S)-3-Hydroxybutanoyl-CoA ⇌ Crotonoyl-CoA + H2O in the cytosol. 3-hydroxyacyl-CoA dehydratase (3-hydroxybutanoyl-CoA) (EC 4.2.1.55), encoded by WP_059069452.1.
- FAD + Hexanoyl-CoA (n-C6:0CoA) ⇌ FADH2 + Trans-Hex-2-enoyl-CoA in the cytosol. Acyl-CoA dehydrogenase (hexanoyl-CoA) (EC 1.3.99.3), encoded by WP_059071708.1.
- (S)-3-Hydroxyhexanoyl-CoA ⇌ H2O + Trans-Hex-2-enoyl-CoA in the cytosol. 3-hydroxyacyl-CoA dehydratase (3-hydroxyhexanoyl-CoA) (EC 4.2.1.74), encoded by WP_059069452.1.
- FAD + Octanoyl-CoA (n-C8:0CoA) ⇌ FADH2 + Trans-Oct-2-enoyl-CoA in the cytosol. Acyl-CoA dehydrogenase (octanoyl-CoA) (EC 1.3.99.3), encoded by WP_059071708.1.
- (S)-3-Hydroxyoctanoyl-CoA ⇌ H2O + Trans-Oct-2-enoyl-CoA in the cytosol. 3-hydroxyacyl-CoA dehydratase (3-hydroxyoctanoyl-CoA) (EC 4.2.1.74), encoded by WP_059069452.1.
- Decanoyl-CoA (n-C10:0CoA) + FAD ⇌ Trans-Dec-2-enoyl-CoA + FADH2 in the cytosol. Acyl-CoA dehydrogenase (decanoyl-CoA) (EC 1.3.99.3), encoded by WP_059071708.1.
- (S)-3-Hydroxydecanoyl-CoA ⇌ Trans-Dec-2-enoyl-CoA + H2O in the cytosol. 3-hydroxyacyl-CoA dehydratase (3-hydroxydecanoyl-CoA) (EC 4.2.1.74), encoded by WP_059069452.1.
- Dodecanoyl-CoA (n-C12:0CoA) + FAD → Trans-Dodec-2-enoyl-CoA + FADH2 in the cytosol. Acyl-CoA dehydrogenase (dodecanoyl-CoA) (EC 1.3.99.3), encoded by WP_059071708.1.
- (S)-3-Hydroxydodecanoyl-CoA ⇌ Trans-Dodec-2-enoyl-CoA + H2O in the cytosol. 3-hydroxyacyl-CoA dehydratase (3-hydroxydodecanoyl-CoA) (EC 4.2.1.74), encoded by WP_059069452.1.
- FAD + Tetradecanoyl-CoA (n-C14:0CoA) ⇌ FADH2 + Trans-Tetradec-2-enoyl-CoA in the cytosol. Acyl-CoA dehydrogenase (tetradecanoyl-CoA) (EC 1.3.99.3), encoded by WP_059071708.1.
- Tetradecenoyl-CoA (n-C14:1CoA) ⇌ Trans-Tetradec-2-enoyl-CoA in the cytosol. 3-cis-2-trans-enoyl-CoA isomerase (EC 5.3.3.8), encoded by WP_059069452.1 or WP_078063141.1.
- (S)-3-Hydroxytetradecanoyl-CoA ⇌ H2O + Trans-Tetradec-2-enoyl-CoA in the cytosol. 3-hydroxyacyl-CoA dehydratase (3-hydroxytetradecanoyl-CoA) (EC 4.2.1.74), encoded by WP_059069452.1.
- FAD + Stearoyl-CoA (n-C18:0CoA) ⇌ FADH2 + Trans-Octadec-2-enoyl-CoA in the cytosol. Acyl-CoA dehydrogenase (octadecanoyl-CoA), encoded by WP_059071708.1.
- Octadecenoyl-CoA (n-C18:1CoA) ⇌ Trans-Octadec-2-enoyl-CoA in the cytosol. 3-cis-2-trans-enoyl-CoA isomerase (EC 5.3.3.8), encoded by WP_059069452.1 or WP_078063141.1.
- (S)-3-Hydroxyoctadecanoyl-CoA ⇌ H2O + Trans-Octadec-2-enoyl-CoA in the cytosol. 3-hydroxyacyl-CoA dehydratase (3-hydroxyoctadecanoyl-CoA) (EC 4.2.1.134), encoded by WP_059069452.1.
- Hexadecenoyl-CoA (n-C16:1CoA) ⇌ Trans-Hexadec-2-enoyl-CoA in the cytosol. 3-cis-2-trans-enoyl-CoA isomerase (EC 5.3.3.8), encoded by WP_059069452.1 or WP_078063141.1.
- FAD + Palmitoyl-CoA (n-C16:0CoA) ⇌ FADH2 + Trans-Hexadec-2-enoyl-CoA in the cytosol. Acyl-CoA dehydrogenase (hexadecanoyl-CoA) (EC 1.3.99.3), encoded by WP_059071708.1.
- (S)-3-Hydroxyhexadecanoyl-CoA ⇌ H2O + Trans-Hexadec-2-enoyl-CoA in the cytosol. 3-hydroxyacyl-CoA dehydratase (3-hydroxyhexadecanoyl-CoA) (EC 4.2.1.74), encoded by WP_059069452.1.
- 2 Acetyl-CoA ⇌ Acetoacetyl-CoA + CoA in the cytosol. Acetyl-CoA C-acetyltransferase (EC 2.3.1.9), encoded by WP_059070776.1 or WP_059071110.1.
- Acetoacetyl-CoA + H+ + NADH ⇌ (S)-3-Hydroxybutanoyl-CoA + NAD+ in the cytosol. 3-hydroxyacyl-CoA dehydrogenase (acetoacetyl-CoA) (EC 1.1.1.35), encoded by WP_059071349.1.
- (S)-3-Hydroxybutanoyl-CoA + NAD+ → Acetoacetyl-CoA + H+ + NADH in the cytosol. 3-hydroxyacyl-CoA dehydrogenase (acetoacetyl-CoA) (EC 1.1.1.35), encoded by WP_078063141.1.
- Acetyl-CoA + Butanoyl-CoA ⇌ 3-Oxohexanoyl-CoA + CoA in the cytosol. Acetyl-CoA C-acyltransferase (butanoyl-CoA) (r) (EC 2.3.1.9), encoded by WP_059072003.1.
- 3-Oxohexanoyl-CoA + H+ + NADH ⇌ (S)-3-Hydroxyhexanoyl-CoA + NAD+ in the cytosol. 3-hydroxyacyl-CoA dehydrogenase (3-oxohexanoyl-CoA) (EC 1.1.1.35), encoded by WP_059071349.1 or WP_059072002.1.
- (S)-3-Hydroxyhexanoyl-CoA + NAD+ → 3-Oxohexanoyl-CoA + H+ + NADH in the cytosol. 3-hydroxyacyl-CoA dehydrogenase (3-oxohexanoyl-CoA) (EC 1.1.1.35), encoded by WP_078063141.1.
- Acetyl-CoA + Hexanoyl-CoA (n-C6:0CoA) ⇌ 3-Oxooctanoyl-CoA + CoA in the cytosol. Acetyl-CoA C-acyltransferase (hexanoyl-CoA) (r) (EC 2.3.1.9), encoded by WP_059072003.1.
- 3-Oxooctanoyl-CoA + H+ + NADH ⇌ (S)-3-Hydroxyoctanoyl-CoA + NAD+ in the cytosol. 3-hydroxyacyl-CoA dehydrogenase (3-oxooctanoyl-CoA) (EC 1.1.1.35), encoded by WP_059071349.1 or WP_059072002.1.
- (S)-3-Hydroxyoctanoyl-CoA + NAD+ → 3-Oxooctanoyl-CoA + H+ + NADH in the cytosol. 3-hydroxyacyl-CoA dehydrogenase (3-oxooctanoyl-CoA) (EC 1.1.1.35), encoded by WP_078063141.1.
- Acetyl-CoA + Octanoyl-CoA (n-C8:0CoA) ⇌ 3-Oxodecanoyl-CoA + CoA in the cytosol. Acetyl-CoA C-acyltransferase (octanoyl-CoA) (r) (EC 2.3.1.9), encoded by WP_059072003.1.
- 3-Oxodecanoyl-CoA + H+ + NADH ⇌ (S)-3-Hydroxydecanoyl-CoA + NAD+ in the cytosol. 3-hydroxyacyl-CoA dehydrogenase (3-oxodecanoyl-CoA) (EC 1.1.1.35), encoded by WP_059071349.1 or WP_059072002.1.
- (S)-3-Hydroxydecanoyl-CoA + NAD+ → 3-Oxodecanoyl-CoA + H+ + NADH in the cytosol. 3-hydroxyacyl-CoA dehydrogenase (3-oxodecanoyl-CoA) (EC 1.1.1.35), encoded by WP_078063141.1.
- Acetyl-CoA + Tetradecanoyl-CoA (n-C14:0CoA) ⇌ 3-Oxohexadecanoyl-CoA + CoA in the cytosol. Acetyl-CoA C-acyltransferase (tetradecanoyl-CoA) (r) (EC 2.3.1.9), encoded by WP_059072003.1.
- 3-Oxohexadecanoyl-CoA + H+ + NADH ⇌ (S)-3-Hydroxyhexadecanoyl-CoA + NAD+ in the cytosol. 3-hydroxyacyl-CoA dehydrogenase (3-oxohexadecanoyl-CoA) (EC 1.1.1.35), encoded by WP_059071349.1 or WP_059072002.1.
- (S)-3-Hydroxyhexadecanoyl-CoA + NAD+ → 3-Oxohexadecanoyl-CoA + H+ + NADH in the cytosol. 3-hydroxyacyl-CoA dehydrogenase (3-oxohexadecanoyl-CoA) (EC 1.1.1.35), encoded by WP_078063141.1.
- 3-Oxooctadecanoyl-CoA + CoA ⇌ Acetyl-CoA + Palmitoyl-CoA (n-C16:0CoA) in the cytosol. Acetyl-CoA acyltransferase (hexadecanoyl-CoA), (r), no gene assigned.
- Acetyl-CoA + ATP + Bicarbonate → ADP + H+ + Malonyl-CoA + Phosphate in the cytosol. Acetyl-CoA carboxylase (EC 6.4.1.2), encoded by (WP_059067753.1 and WP_059072148.1) or (WP_059070603.1 and WP_059071144.1 and WP_059071145.1 and WP_059072349.1).
- Acyl carrier protein + Malonyl-CoA ⇌ CoA + Malonyl-[acyl-carrier protein] in the cytosol. Malonyl-CoA-ACP transacylase (EC 2.3.1.86), encoded by WP_059068121.1 or (WP_059067513.1 and WP_059068121.1).
- Acetyl-ACP + H+ + Malonyl-[acyl-carrier protein] → Acyl carrier protein + Acetoacetyl-ACP + CO2 in the cytosol. Beta-ketoacyl-ACP synthase (EC 2.3.1.86), encoded by WP_059067515.1 or WP_059068637.1 or WP_059069423.1 or WP_059071147.1 or (WP_059067515.1 and WP_059068637.1).
- Acyl carrier protein + Acetyl-CoA ⇌ Acetyl-ACP + CoA in the cytosol. Acetyl-CoA ACP transacylase (EC 2.3.1.86), encoded by WP_059067515.1 or WP_059068637.1 or WP_059069423.1 or WP_059071147.1 or WP_059071344.1 or (WP_059067513.1 and WP_059071344.1).
- Acetyl-CoA + H+ + Malonyl-[acyl-carrier protein] → Acetoacetyl-ACP + CO2 + CoA in the cytosol. Beta-ketoacyl-ACP synthase (2) (EC 2.3.1.180), encoded by WP_059067515.1 or WP_059069423.1 or WP_059071147.1 or WP_059071344.1 or (WP_059067515.1 and WP_059068637.1).
- Dodecanoyl-ACP (n-C12:0ACP) + 2 H+ + Malonyl-[acyl-carrier protein] + NADPH → (R)-3-Hydroxytetradecanoyl-[acyl-carrier protein] + Acyl carrier protein + CO2 + NADP+ in the cytosol. 3-hydroxy-myristoyl-ACP synthesis, encoded by (WP_059067515.1 and WP_059068836.1) or (WP_059067515.1 and WP_059067981.1 and WP_059068637.1) or (WP_059067515.1 and WP_059068637.1 and WP_059072253.1).
- H+ + Malonyl-[acyl-carrier protein] → Acetyl-ACP + CO2 in the cytosol. Malonyl-ACP decarboxylase (EC 4.1.1.87), encoded by WP_059067515.1 or WP_059069423.1 or WP_059071147.1.
- H2O + 0.02 CDPdiacylglycerol (E coli) → CMP + 2 H+ + 0.02 Phosphatidate (E.coli) in the cytosol. CDP-Diacylglycerol pyrophostatase (Ecoli), no gene assigned.
- CTP + H+ + 0.02 Phosphatidate (E.coli) ⇌ Diphosphate + 0.02 CDPdiacylglycerol (E coli) in the cytosol. CDP-Diacylglycerol synthetase (Ecoli), encoded by WP_059071757.1.
- 3-Oxododecanoyl-CoA + H+ + NADH ⇌ (S)-3-Hydroxydodecanoyl-CoA + NAD+ in the cytosol. 3-hydroxyacyl-CoA dehydrogenase (3-oxododecanoyl-CoA) (EC 1.1.1.35), encoded by WP_059071349.1 or WP_059072002.1.
- (S)-3-Hydroxydodecanoyl-CoA + NAD+ → 3-Oxododecanoyl-CoA + H+ + NADH in the cytosol. 3-hydroxyacyl-CoA dehydrogenase (3-oxododecanoyl-CoA) (EC 1.1.1.35), encoded by WP_078063141.1.
- 3-Oxotetradecanoyl-CoA + H+ + NADH ⇌ (S)-3-Hydroxytetradecanoyl-CoA + NAD+ in the cytosol. 3-hydroxyacyl-CoA dehydrogenase (3-oxotetradecanoyl-CoA) (EC 1.1.1.35), encoded by WP_059071349.1 or WP_059072002.1.
- (S)-3-Hydroxytetradecanoyl-CoA + NAD+ → 3-Oxotetradecanoyl-CoA + H+ + NADH in the cytosol. 3-hydroxyacyl-CoA dehydrogenase (3-oxotetradecanoyl-CoA) (EC 1.1.1.35), encoded by WP_078063141.1.
- 3-Oxooctadecanoyl-CoA + H+ + NADH ⇌ (S)-3-Hydroxyoctadecanoyl-CoA + NAD+ in the cytosol. 3-hydroxyacyl-CoA dehydrogenase (3-oxooctadecanoyl-CoA), peroxisomal (EC 1.1.1.35), encoded by WP_059071349.1.
- (S)-3-Hydroxyoctadecanoyl-CoA + NAD+ → 3-Oxooctadecanoyl-CoA + H+ + NADH in the cytosol. 3-hydroxyacyl-CoA dehydrogenase (3-oxooctadecanoyl-CoA) (EC 1.1.1.35), encoded by WP_078063141.1.

Genes: WP_059070776.1, WP_059071110.1, WP_059072003.1, WP_059067753.1, WP_059072148.1, WP_059070603.1, WP_059071144.1, WP_059071145.1, WP_059072349.1, WP_059071708.1, WP_059067515.1, WP_059068637.1, WP_059069423.1, WP_059071147.1, WP_059071344.1, WP_059067513.1, WP_059069452.1, WP_078063141.1, WP_059071757.1, WP_059071349.1, WP_059072002.1, WP_059068836.1, WP_059067981.1, WP_059072253.1, WP_059068121.1